Tricarboxylic acid cycle in Nocardioides silvaticus

Class: Carbohydrate metabolism. Proteins placed by automatic annotation (unreviewed entries).

Sub-pathway: (S)-malate from fumarate
Step 1 of 1: fumarate hydratase (EC 4.2.1.2). Genes: aspA (DJ010_03985, A0A316TMA8)
  (S)-malate = fumarate + H2O [RHEA:12460]

Sub-pathway: isocitrate from oxaloacetate
Step 1 of 2: citrate synthase (unknown stereospecificity) (EC 2.3.3.16); citrate (Si)-synthase (EC 2.3.3.1). Genes: DJ010_03735 (A0A316TY60)
  oxaloacetate + acetyl-CoA + H2O = citrate + CoA + H(+) [RHEA:16845]
Step 2 of 2: aconitate hydratase (EC 4.2.1.3). Genes: acnA (DJ010_06170, A0A316TJE5)
  citrate = D-threo-isocitrate [RHEA:10336]

Sub-pathway: succinyl-CoA from 2-oxoglutarate (dehydrogenase route)
Step 1 of 1: dihydrolipoyllysine-residue succinyltransferase (EC 2.3.1.61); oxoglutarate dehydrogenase (succinyl-transferring) (EC 1.2.4.2). Genes: kgd (DJ010_00205, A0A316TPK4)
  N(6)-[(R)-dihydrolipoyl]-L-lysyl-[protein] + succinyl-CoA = N(6)-[(R)-S(8)-succinyldihydrolipoyl]-L-lysyl-[protein] + CoA [RHEA:15213]
  N(6)-[(R)-lipoyl]-L-lysyl-[protein] + 2-oxoglutarate + H(+) = N(6)-[(R)-S(8)-succinyldihydrolipoyl]-L-lysyl-[protein] + CO2 [RHEA:12188]

Sub-pathway: succinate from succinyl-CoA (ligase route)
Step 1 of 1: succinate--CoA ligase (ADP-forming) (EC 6.2.1.5); succinate--CoA ligase (GDP-forming) (EC 6.2.1.4). Genes: sucC (DJ010_03210, A0A316TNM9), sucD (DJ010_03205, A0A316TQW9)
  succinate + ATP + CoA = succinyl-CoA + ADP + phosphate [RHEA:17661]
  GTP + succinate + CoA = succinyl-CoA + GDP + phosphate [RHEA:22120]

Not placed at a step:
Other members. Genes: DJ010_16085 (A0A316TR38)
